One subsystem of EMBL GEMs Mycobacterium minnesotense DSM 45633, a genome-scale metabolic model of Mycobacterium minnesotense DSM 45633: 6 reactions and 9 genes.
The model file names no subsystems; reactions are grouped by the subsystem or pathway that their identifiers have in BiGG, VMH, KEGG or MetaCyc, so a group may be only a fragment of its pathway.

1. Fatty acid  CoA ligase  hexadecanoate, EC 6.2.1.3
   ATP + Coenzyme A + Hexadecanoate (n-C16:0) → AMP + Palmitoyl-CoA (n-C16:0CoA) + Diphosphate  (cytosol)
   Genes: WP_083022586.1 or WP_083025226.1 or WP_083026418.1 or WP_083026430.1 or WP_083026603.1 or WP_083026731.1 or WP_083027497.1 or WP_083028002.1

2. Fatty acid  CoA ligase  hexadecenoate
   ATP + Coenzyme A + Hexadecenoate (n-C16:1) → AMP + Hexadecenoyl-CoA (n-C16:1CoA) + Diphosphate  (cytosol)
   Genes: WP_083022586.1 or WP_083026418.1 or WP_083026603.1 or WP_083026731.1 or WP_083027497.1

3. Fatty acid  CoA ligase  octadecanoate, EC 6.2.1.3
   ATP + Coenzyme A + Octadecanoate (n-C18:0) → AMP + Diphosphate + Stearoyl-CoA (n-C18:0CoA)  (cytosol)
   Genes: WP_083026603.1 or WP_083026731.1

4. Fatty acid  CoA ligase  octadecenoate
   ATP + Coenzyme A + Octadecenoate (n-C18:1) → AMP + Octadecenoyl-CoA (n-C18:1CoA) + Diphosphate  (cytosol)
   Genes: WP_083022586.1 or WP_083023283.1 or WP_083026418.1 or WP_083026603.1 or WP_083026731.1 or WP_083027497.1

5. Fatty-acid--CoA ligase
   ATP + Coenzyme A + Arachidic acid → AMP + Diphosphate + Arachidyl coenzyme A  (cytosol)
   Genes: WP_083026603.1 or WP_083026731.1

6. Fatty-acid--CoA ligase (octanoate), EC 6.2.1.3
   ATP + Coenzyme A + Octanoate (n-C8:0) → AMP + Octanoyl-CoA (n-C8:0CoA) + Diphosphate  (cytosol)
   Genes: WP_083026603.1 or WP_083026731.1 or WP_083028002.1

Subsystem: Fatty acid activation